Glycerol degradation via glycerol kinase pathway in Paenibacillus amylolyticus

Class: Polyol metabolism. Proteins placed by automatic annotation (unreviewed entries).

Sub-pathway: sn-glycerol 3-phosphate from glycerol
Step 1 of 1: glycerol kinase (EC 2.7.1.30). Genes: glpK (EC604_10285, A0A5M9WS20)
  glycerol + ATP = sn-glycerol 3-phosphate + ADP + H(+) [RHEA:21644]

Sub-pathway: glycerone phosphate from sn-glycerol 3-phosphate (anaerobic route)
Step 1 of 1: glycerol-3-phosphate dehydrogenase (EC 1.1.5.3). Genes: EC604_10290 (A0A5M9WRW7)
  a quinone + sn-glycerol 3-phosphate = dihydroxyacetone phosphate + a quinol [RHEA:18977]
